Fructose and mannose metabolism - Theileria annulata
KEGG pathway tan00051
Organism: Theileria annulata (Eukaryotes > Protists > Alveolates > Apicomplexans)
Projected from a reference pathway through KEGG orthologs, so not all of it need apply to this organism.
Class: Metabolism > Carbohydrate metabolism

GDP-Man biosynthesis, Man => GDP-Man (module M01015, complete in this genome):
Step 1: D-Mannose => D-Mannose 6-phosphate. ATP + D-Mannose <=> ADP + D-Mannose 6-phosphate (R01326, EC 2.7.1.1). Catalysed by hexokinase: TA19800, TA19810.
Step 2: D-Mannose 6-phosphate <=> D-Mannose 1-phosphate (R01818, EC 5.4.2.8). Catalysed by phosphomannomutase: TA07020.
Step 3: D-Mannose 1-phosphate => GDP-mannose. GTP + D-Mannose 1-phosphate <=> Diphosphate + GDP-mannose (R00885, EC 2.7.7.13). Catalysed by mannose-1-phosphate guanylyltransferase: TA14300.

Further reactions:
- D-Fructose 6-phosphate <=> D-Mannose 6-phosphate. D-Mannose 6-phosphate <=> D-Fructose 6-phosphate (R00772, EC 5.3.1.8). Catalysed by mannose-6-phosphate isomerase: TA11125.
- D-Fructose => D-Fructose 6-phosphate. ATP + D-Fructose <=> ADP + D-Fructose 6-phosphate (R00760, EC 2.7.1.1). Catalysed by hexokinase: TA19800, TA19810.
- D-Fructose 6-phosphate => D-Fructose 1,6-bisphosphate. ATP + D-Fructose 6-phosphate <=> ADP + D-Fructose 1,6-bisphosphate (R00756, EC 2.7.1.11). Catalysed by 6-phosphofructokinase: TA13950.
- D-Fructose 1,6-bisphosphate <=> D-Glyceraldehyde 3-phosphate. D-Fructose 1,6-bisphosphate <=> Glycerone phosphate + D-Glyceraldehyde 3-phosphate (R01068, EC 4.1.2.13). Catalysed by fructose-bisphosphate aldolase, class I: TA20060.
- D-Glyceraldehyde 3-phosphate <=> Glycerone phosphate (R01015, EC 5.3.1.1). Catalysed by triosephosphate isomerase (TIM): TA08590, TA10540.
- D-Fructose 1-phosphate <=> Glycerone phosphate + D-Glyceraldehyde (R02568, EC 4.1.2.13). Catalysed by fructose-bisphosphate aldolase, class I: TA20060.

Modules complete in this genome:
- GDP-Man biosynthesis, Man => GDP-Man (M01015)
- GDP-Man biosynthesis, Fru-6P => GDP-Man (M01000)
